Lipoprotein biosynthesis (diacylglyceryl transfer) in Mesomycoplasma flocculare ATCC 27399

Class: Protein modification. Proteins placed by automatic annotation (unreviewed entries).

Member: phosphatidylglycerol--prolipoprotein diacylglyceryl transferase (EC 2.5.1.145). Genes: lgt (MYF_00525, A0A0A8E7U6)
  L-cysteinyl-[prolipoprotein] + a 1,2-diacyl-sn-glycero-3-phospho-(1'-sn-glycerol) = an S-1,2-diacyl-sn-glyceryl-L-cysteinyl-[prolipoprotein] + sn-glycerol 1-phosphate + H(+) [RHEA:56712]
